Organism: Daucus carota
Source: MapMan bin assignment (PLAZA 5.0)

Genes assigned to this bin (9):
DCAR_006612 DCAR_015344 DCAR_016023 DCAR_018152 DCAR_021594 DCAR_022127 DCAR_024153 DCAR_027214 DCAR_030635

MapMan bin: Protein modification > phosphorylation > STE protein kinase superfamily > protein kinase (MAP3K-WNK)
Identifier: 18.4.2.4
Parent bin: Protein modification > phosphorylation > STE protein kinase superfamily
